7-cyano-7-deazaguanine biosynthesis in Dehalogenimonas alkenigignens

Class: Purine metabolism. Proteins placed by automatic annotation (unreviewed entries).

Member: 6-carboxytetrahydropterin synthase (EC 4.1.2.50). Genes: DEALK_04810 (A0A0W0GGF2)
  7,8-dihydroneopterin 3'-triphosphate + H2O = 6-carboxy-5,6,7,8-tetrahydropterin + triphosphate + acetaldehyde + 2 H(+) [RHEA:27966]
